Organism: Pandoraea communis. Proteins placed by automatic annotation (unreviewed entries).

Sub-pathway: 1-deoxy-D-xylulose 5-phosphate from D-glyceraldehyde 3-phosphate and pyruvate
Step 1 of 1: 1-deoxy-D-xylulose-5-phosphate synthase (EC 2.2.1.7). Genes: dxs (PCO31111_02339, A0A5E4UXU3), dxs (PCO31111_04539, A0A5E4YHJ6)
  D-glyceraldehyde 3-phosphate + pyruvate + H(+) = 1-deoxy-D-xylulose 5-phosphate + CO2 [RHEA:12605]

Pathway: 1-deoxy-D-xylulose 5-phosphate biosynthesis (metabolic intermediate biosynthesis) in Pandoraea communis.
